CTP biosynthesis via de novo pathway in Porphyromonas gingivalis ATCC 33277

Class: Pyrimidine metabolism. Proteins placed by automatic annotation (unreviewed entries).

Sub-pathway: UDP from UMP (UMPK route)
Step 1 of 1: UMP kinase (EC 2.7.4.22). Genes: pyrH (PGN_1833, B2RLV7)
  UMP + ATP = UDP + ADP [RHEA:24400]
